Valine, leucine and isoleucine degradation - Methanothermococcus okinawensis
KEGG pathway mok00280
Organism: Methanothermococcus okinawensis (Prokaryotes > Archaea > Methanobacteriota > Methanothermococcus)
The steps and any description are KEGG's general ones. This genome's genes are matched to them by orthology.
Class: Metabolism > Amino acid metabolism

[Reactions]
* L-Leucine <=> 4-Methyl-2-oxopentanoate. L-Leucine + 2-Oxoglutarate <=> 4-Methyl-2-oxopentanoate + L-Glutamate (R01090, EC 2.6.1.42). Catalysed by branched-chain amino acid aminotransferase: Metok_0842.
* Enzyme N6-(dihydrolipoyl)lysine => Enzyme N6-(lipoyl)lysine. Enzyme N6-(dihydrolipoyl)lysine + NAD+ <=> Enzyme N6-(lipoyl)lysine + NADH + H+ (R07618, EC 1.8.1.4). Catalysed by dihydrolipoyl dehydrogenase: Metok_0996.
* Acetyl-CoA <=> Acetoacetyl-CoA. 2 Acetyl-CoA <=> CoA + Acetoacetyl-CoA (R00238, EC 2.3.1.9). Catalysed by acetyl-CoA C-acetyltransferase: Metok_1479.
* Acetyl-CoA + Acetoacetyl-CoA => (S)-3-Hydroxy-3-methylglutaryl-CoA. (S)-3-Hydroxy-3-methylglutaryl-CoA + CoA <=> Acetyl-CoA + H2O + Acetoacetyl-CoA (R01978, EC 2.3.3.10). Catalysed by hydroxymethylglutaryl-CoA synthase: Metok_1480.
* L-Valine <=> 3-Methyl-2-oxobutanoic acid. L-Valine + 2-Oxoglutarate <=> 3-Methyl-2-oxobutanoic acid + L-Glutamate (R01214, EC 2.6.1.42). Catalysed by branched-chain amino acid aminotransferase: Metok_0842.
* L-Isoleucine <=> (S)-3-Methyl-2-oxopentanoic acid. L-Isoleucine + 2-Oxoglutarate <=> (S)-3-Methyl-2-oxopentanoic acid + L-Glutamate (R02199, EC 2.6.1.42). Catalysed by branched-chain amino acid aminotransferase: Metok_0842.
